EMBL GEMs Starkeya novella DSM 506: Butanoate metabolism
Organism: Starkeya novella DSM 506
6 reactions and 5 genes.
The model file names no subsystems; reactions are grouped by the subsystem or pathway that their identifiers have in BiGG, VMH, KEGG or MetaCyc, so a group may be only a fragment of its pathway.

1. 4-hydroxybutanoyl-CoA dehydratase
   4-Hydroxybutanoyl-CoA → H2O + Vinylacetyl-CoA  (cytosol)
   Genes: WP_013167429.1

2. Acetoin dehydrogenase, EC 1.1.1.303
   Nicotinamide adenine dinucleotide + R Acetoin → H+ + Nicotinamide adenine dinucleotide - reduced + Diacetyl  (cytosol)
   Genes: WP_086012080.1

3. Acetoin dehydrogenase
   Nicotinamide adenine dinucleotide phosphate + R Acetoin → H+ + Nicotinamide adenine dinucleotide phosphate - reduced + Diacetyl  (cytosol)
   Genes: WP_086012080.1

4. Butyrate kinase, EC 2.7.2.7
   ATP + Butyrate (n-C4:0) → ADP + Butanoyl phosphate  (cytosol)

5. Phosphate butyryltransferase, EC 2.3.1.19
   Butanoyl-CoA + Phosphate ⇌ Coenzyme A + Butanoyl phosphate  (cytosol)
   Genes: WP_013168981.1

6. HCO3 equilibration reaction, EC 4.2.1.1
   CO2 + H2O ⇌ H+ + Bicarbonate  (cytosol)
   Genes: WP_013165118.1 or WP_013166175.1 (can also be spontaneous)

Genes: WP_013167429.1, WP_086012080.1, WP_013165118.1, WP_013166175.1, WP_013168981.1